Organism: Pseudonocardia asaccharolytica DSM 44247 = NBRC 16224. Proteins placed by automatic annotation (unreviewed entries).

Sub-pathway: IMP from 5-formamido-1-(5-phospho-D-ribosyl)imidazole-4-carboxamide
Step 1 of 1: IMP cyclohydrolase (EC 3.5.4.10); phosphoribosylaminoimidazolecarboxamide formyltransferase (EC 2.1.2.3). Genes: purH (PA7_00390, A0A511CUE2)
  IMP + H2O = 5-formamido-1-(5-phospho-D-ribosyl)imidazole-4-carboxamide [RHEA:18445]
  (6R)-10-formyltetrahydrofolate + 5-amino-1-(5-phospho-beta-D-ribosyl)imidazole-4-carboxamide = 5-formamido-1-(5-phospho-D-ribosyl)imidazole-4-carboxamide + (6S)-5,6,7,8-tetrahydrofolate [RHEA:22192]

Sub-pathway: N(1)-(5-phospho-D-ribosyl)glycinamide from 5-phospho-alpha-D-ribose 1-diphosphate
Step 1 of 2: amidophosphoribosyltransferase (EC 2.4.2.14). Genes: purF (PA7_20560, A0A511D097)
  5-phospho-beta-D-ribosylamine + L-glutamate + diphosphate = 5-phospho-alpha-D-ribose 1-diphosphate + L-glutamine + H2O [RHEA:14905]
Step 2 of 2: phosphoribosylamine--glycine ligase (EC 6.3.4.13). Genes: purD (PA7_20730, A0A511D0D8)
  5-phospho-beta-D-ribosylamine + glycine + ATP = N(1)-(5-phospho-beta-D-ribosyl)glycinamide + ADP + phosphate + H(+) [RHEA:17453]

Sub-pathway: N(2)-formyl-N(1)-(5-phospho-D-ribosyl)glycinamide from N(1)-(5-phospho-D-ribosyl)glycinamide (10-formyl THF route)
Step 1 of 1: phosphoribosylglycinamide formyltransferase 1 (EC 2.1.2.2). Genes: purN (PA7_00400, A0A511CVC5)
  N(1)-(5-phospho-beta-D-ribosyl)glycinamide + (6R)-10-formyltetrahydrofolate = N(2)-formyl-N(1)-(5-phospho-beta-D-ribosyl)glycinamide + (6S)-5,6,7,8-tetrahydrofolate + H(+) [RHEA:15053]

Sub-pathway: 5-amino-1-(5-phospho-D-ribosyl)imidazole from N(2)-formyl-N(1)-(5-phospho-D-ribosyl)glycinamide
Step 1 of 2: phosphoribosylformylglycinamidine synthase (EC 6.3.5.3). Genes: purL (PA7_20590, A0A511D0A0), purS (PA7_20640, A0A511D0K3)
  N(2)-formyl-N(1)-(5-phospho-beta-D-ribosyl)glycinamide + L-glutamine + ATP + H2O = 2-formamido-N(1)-(5-O-phospho-beta-D-ribosyl)acetamidine + L-glutamate + ADP + phosphate + H(+) [RHEA:17129]
Step 1 of 2: phosphoribosylformylglycinamidine synthase (EC 6.3.5.3); glutaminase (EC 3.5.1.2). Genes: purL (PA7_20630, A0A511D0C7)
  N(2)-formyl-N(1)-(5-phospho-beta-D-ribosyl)glycinamide + L-glutamine + ATP + H2O = 2-formamido-N(1)-(5-O-phospho-beta-D-ribosyl)acetamidine + L-glutamate + ADP + phosphate + H(+) [RHEA:17129]
  L-glutamine + H2O = L-glutamate + NH4(+) [RHEA:15889]
Step 2 of 2: phosphoribosylformylglycinamidine cyclo-ligase (EC 6.3.3.1). Genes: purM (PA7_20550, A0A511D5K9)
  2-formamido-N(1)-(5-O-phospho-beta-D-ribosyl)acetamidine + ATP = 5-amino-1-(5-phospho-beta-D-ribosyl)imidazole + ADP + phosphate + H(+) [RHEA:23032]

Sub-pathway: 5-amino-1-(5-phospho-D-ribosyl)imidazole-4-carboxylate from 5-amino-1-(5-phospho-D-ribosyl)imidazole (N5-CAIR route)
Step 1 of 2: 5-(carboxyamino)imidazole ribonucleotide synthase (EC 6.3.4.18). Genes: purK (PA7_35630, A0A511D4K5)
  5-amino-1-(5-phospho-beta-D-ribosyl)imidazole + hydrogencarbonate + ATP = 5-carboxyamino-1-(5-phospho-D-ribosyl)imidazole + ADP + phosphate + 2 H(+) [RHEA:19317]
Step 2 of 2: 5-(carboxyamino)imidazole ribonucleotide mutase (EC 5.4.99.18). Genes: purE (PA7_35640, A0A511D4Z2)
  5-carboxyamino-1-(5-phospho-D-ribosyl)imidazole + H(+) = 5-amino-1-(5-phospho-D-ribosyl)imidazole-4-carboxylate [RHEA:13193]

Sub-pathway: 5-amino-1-(5-phospho-D-ribosyl)imidazole-4-carboxamide from 5-amino-1-(5-phospho-D-ribosyl)imidazole-4-carboxylate
Step 1 of 2: phosphoribosylaminoimidazolesuccinocarboxamide synthase (EC 6.3.2.6). Genes: purC (PA7_20670, A0A511D0B8)
  5-amino-1-(5-phospho-D-ribosyl)imidazole-4-carboxylate + L-aspartate + ATP = (2S)-2-[5-amino-1-(5-phospho-beta-D-ribosyl)imidazole-4-carboxamido]succinate + ADP + phosphate + 2 H(+) [RHEA:22628]
Step 2 of 2: adenylosuccinate lyase (EC 4.3.2.2). Genes: PA7_20680 (A0A511D0B0)
  (2S)-2-[5-amino-1-(5-phospho-beta-D-ribosyl)imidazole-4-carboxamido]succinate = 5-amino-1-(5-phospho-beta-D-ribosyl)imidazole-4-carboxamide + fumarate [RHEA:23920]
  N(6)-(1,2-dicarboxyethyl)-AMP = fumarate + AMP [RHEA:16853]

Sub-pathway: formate from 10-formyl-5,6,7,8-tetrahydrofolate
Step 1 of 1: formyltetrahydrofolate deformylase (EC 3.5.1.10). Genes: purU (PA7_12180, A0A511CXU3), purU (PA7_18210, A0A511D328)
  (6R)-10-formyltetrahydrofolate + H2O = (6S)-5,6,7,8-tetrahydrofolate + formate + H(+) [RHEA:19833]

Pathway: IMP biosynthesis via de novo pathway (purine metabolism) in Pseudonocardia asaccharolytica DSM 44247 = NBRC 16224.
